Styrene degradation - Legionella jordanis
KEGG pathway ljr00643
Organism: Legionella jordanis (Prokaryotes > Bacteria > other Gammaproteobacteria > Legionella)
The steps and any description are KEGG's general ones. This genome's genes are matched to them by orthology.
Class: Metabolism > Xenobiotics biodegradation and metabolism

## Reactions
- Homogentisate => 4-Maleylacetoacetate. Homogentisate + Oxygen <=> 4-Maleylacetoacetate (R02519, EC 1.13.11.5). Catalysed by homogentisate 1,2-dioxygenase: hmgA (NCTC11533_01176).
- 4-Maleylacetoacetate <=> 4-Fumarylacetoacetate (R03181, EC 5.2.1.2). Catalysed by maleylacetoacetate isomerase: sspA_1 (NCTC11533_01990).
- 4-Fumarylacetoacetate => Fumarate + Acetoacetate. Acetoacetate + Fumarate <=> 4-Fumarylacetoacetate + H2O (R01364, EC 3.7.1.2). Catalysed by fumarylacetoacetate (FAA) hydrolase: NCTC11533_01989.
